One subsystem of Path2Models BMID000000142661, a genome-scale metabolic model of Erwinia sp. (strain Ejp617): 27 reactions and 18 genes.
The model assigns no subsystems; reactions are grouped by the KEGG pathway of their KEGG reaction, so a group may be only a fragment of its pathway. Arrows are two-way because the pipeline did not curate directions.

1. dihydrofolate:NAD+ oxidoreductase, EC 1.5.1.3
   H(+) + NADH(2-) + folate <-> dihydrofolate(2-) + NAD(+)  (intracellular)
   Genes: EJP617_03860

2. 5,6,7,8-tetrahydrofolate:NAD+ oxidoreductase, EC 1.5.1.3
   H(+) + NADH(2-) + dihydrofolate(2-) <-> (6S)-5,6,7,8-tetrahydrofolate + NAD(+)  (intracellular)
   Genes: EJP617_03860

3. 5,6,7,8-tetrahydrofolate:NAD+ oxidoreductase, EC 1.5.1.3
   2 H(+) + 2 NADH(2-) + folate <-> (6S)-5,6,7,8-tetrahydrofolate + 2 NAD(+)  (intracellular)
   Genes: EJP617_03860

4. 5,6,7,8-tetrahydrofolate:NADP+ oxidoreductase, EC 1.5.1.3
   H(+) + dihydrofolate(2-) + NADPH <-> NADP(+) + (6S)-5,6,7,8-tetrahydrofolate  (intracellular)
   Genes: EJP617_03860

5. dihydrofolate:NADP+ oxidoreductase, EC 1.5.1.3
   H(+) + NADPH + folate <-> dihydrofolate(2-) + NADP(+)  (intracellular)
   Genes: EJP617_03860

6. 7,8-dihydropteroate:L-glutamate ligase (ADP-forming), EC 6.3.2.12, 6.3.2.17
   H(+) + dihydrofolate(2-) + ADP + phosphate <-> ATP + L-glutamate + 7,8-dihydropteroate  (intracellular)
   Genes: EJP617_34620

7. 2-amino-4-hydroxy-6-hydroxymethyl-7,8-dihydropteridine-diphosphate:4-aminobenzoate 2-amino-4-hydroxydihydropteridine-6-methenyltransferase, EC 2.5.1.15
   2-Amino-4-hydroxy-6-hydroxymethyl-7,8-dihydropteridine diphosphate + 4-aminobenzoate <-> diphosphate(3-) + 7,8-dihydropteroate  (intracellular)
   Genes: EJP617_15180

8. 2-amino-4-hydroxy-6-hydroxymethyl-7,8-dihydropteridine:4-aminobenzoate 2-amino-4-hydroxydihydropteridine-6-methenyltransferase, EC 2.5.1.15
   H2O + 7,8-dihydropteroate <-> 4-aminobenzoate + 2-amino-6-(hydroxymethyl)-7,8-dihydropteridin-4-ol  (intracellular)
   Genes: EJP617_15180

9. ATP:2-amino-4-hydroxy-6-hydroxymethyl-7,8-dihydropteridine 6'-pyrophosphotransferase, EC 2.7.6.3
   H(+) + 2-Amino-4-hydroxy-6-hydroxymethyl-7,8-dihydropteridine diphosphate + AMP <-> ATP + 2-amino-6-(hydroxymethyl)-7,8-dihydropteridin-4-ol  (intracellular)
   Genes: EJP617_02590

10. 2-amino-4-hydroxy-6-(D-erythro-1,2,3-trihydroxypropyl)-7,8-dihydropteridine glycolaldehyde-lyase, EC 4.1.2.25
   7,8-dihydroneopterin <-> glycolaldehyde + 2-amino-6-(hydroxymethyl)-7,8-dihydropteridin-4-ol  (intracellular)
   Genes: EJP617_15750

11. 4-amino-4-deoxychorismate pyruvate-lyase, EC 4.1.3.38
   H(+) + pyruvate + 4-aminobenzoate <-> 4-amino-4-deoxychorismate(1-)  (intracellular)
   Genes: EJP617_25780

12. chorismate:L-glutamine aminotransferase, EC 2.6.1.85
   chorismate(2-) + L-glutamine zwitterion <-> 4-amino-4-deoxychorismate(1-) + L-glutamate  (intracellular)
   Genes: EJP617_08980 or EJP617_30930

13. Tetrahydrofolyl-[Glu](n):L-glutamate gamma-ligase (ADP-forming), EC 6.3.2.17
   Tetrahydrofolyl-[Glu](n) + ATP + L-glutamate <-> Tetrahydrofolyl-[Glu](n) + ADP + phosphate  (intracellular)
   Genes: EJP617_34620

14. Tetrahydrofolate:L-glutamate gamma-ligase (ADP-forming), EC 6.3.2.17
   ATP + (6S)-5,6,7,8-tetrahydrofolate + L-glutamate <-> a tetrahydrofolate-glutamate + ADP + phosphate  (intracellular)
   Genes: EJP617_34620

15. GTP 8,9-lyase (cyclic pyranopterin monophosphate-forming), EC 4.1.99.18
   H2O + GTP <-> diphosphate(3-) + cyclic pyranopterin monophosphate hydrate  (intracellular)
   Genes: EJP617_23370 or EJP617_23390

16. R09395
   cyclic pyranopterin monophosphate hydrate + 2 a sulfur acceptor <-> Molybdopterin  (intracellular)
   Genes: EJP617_23400 or EJP617_23410

17. 5,6,7,8-tetrahydrofolate:NADP+ oxidoreductase, EC 1.5.1.3
   2 H(+) + 2 NADPH + folate <-> 2 NADP(+) + (6S)-5,6,7,8-tetrahydrofolate  (intracellular)
   Genes: EJP617_03860

18. 7-aminomethyl-7-carbaguanine:NADP+ oxidoreductase, EC 1.7.1.13
   3 H(+) + 7-cyano-7-deazaguanine + 2 NADPH <-> 7-ammoniomethyl-7-deazaguanine + 2 NADP(+)  (intracellular)
   Genes: EJP617_18870

19. GTP 8,9-hydrolase, EC 3.5.4.16
   H(+) + H2O + GTP <-> Formamidopyrimidine nucleoside triphosphate  (intracellular)
   Genes: EJP617_33480

20. formamidopyrimidine nucleoside triphosphate amidohydrolase, EC 3.5.4.16
   H2O + Formamidopyrimidine nucleoside triphosphate <-> 2 H(+) + formate + triaminopyrimidine triphosphate  (intracellular)
   Genes: EJP617_33480

21. 2,5-Diaminopyrimidine nucleoside triphosphate mutase, EC 3.5.4.16
   H(+) + triaminopyrimidine triphosphate <-> 2,5-Diamino-6-(5'-triphosphoryl-3',4'-trihydroxy-2'-oxopentyl)- amino-4-oxopyrimidine  (intracellular)
   Genes: EJP617_33480

22. 2-Amino-4-hydroxy-6-(erythro-1,2,3-trihydroxypropyl) dihydropteridine triphosphate hydrolase, EC 3.5.4.16
   H(+) + H2O + 7,8-dihydroneopterin 3'-triphosphate(4-) <-> 2,5-Diamino-6-(5'-triphosphoryl-3',4'-trihydroxy-2'-oxopentyl)- amino-4-oxopyrimidine  (intracellular)
   Genes: EJP617_33480

23. 7-carboxy-7-carbaguanine:ammonia ligase (ADP-forming), EC 6.3.4.20
   H(+) + H2O + 7-cyano-7-deazaguanine + ADP + phosphate <-> NH4(+) + ATP + 7-carboxy-7-deazaguanine  (intracellular)
   Genes: EJP617_21200

24. 6-carboxy-5,6,7,8-tetrahydropterin ammonia-lyase, EC 4.3.99.3
   H(+) + 6-carboxy-5,6,7,8-tetrahydropterin <-> NH4(+) + 7-carboxy-7-deazaguanine  (intracellular)
   Genes: EJP617_19000

25. 2-Amino-4-hydroxy-6-(erythro-1,2,3-trihydroxypropyl) dihydropteridine triphosphate phosphohydrolase (alkaline optimum), EC 3.1.3.1
   3 H2O + 7,8-dihydroneopterin 3'-triphosphate(4-) <-> 2 H(+) + 3 phosphate + 7,8-dihydroneopterin  (intracellular)
   Genes: EJP617_31900

26. 2-amino-4-hydroxy-6-(erythro-1,2,3-trihydroxypropyl) dihydropteridine triphosphate lyase, EC 4.2.3.12
   H(+) + triphosphate(4-) + 6-pyruvoyl-5,6,7,8-tetrahydropterin <-> H(+) + 7,8-dihydroneopterin 3'-triphosphate(4-)  (intracellular)
   Genes: EJP617_19040

27. 7,8-dihydroneopterin 3'-triphosphate acetaldehyde-lyase (6-carboxy-5,6,7,8-tetrahydropterin and triphosphate-forming), EC 4.1.2.50
   H(+) + H2O + 7,8-dihydroneopterin 3'-triphosphate(4-) <-> 2 H(+) + 6-carboxy-5,6,7,8-tetrahydropterin + triphosphate(4-) + acetaldehyde  (intracellular)
   Genes: EJP617_19040

Subsystem: Folate biosynthesis